1-deoxy-D-xylulose 5-phosphate biosynthesis in Pseudomonas prosekii

Class: Metabolic intermediate biosynthesis. Proteins placed by automatic annotation (unreviewed entries).

Sub-pathway: 1-deoxy-D-xylulose 5-phosphate from D-glyceraldehyde 3-phosphate and pyruvate
Step 1 of 1: 1-deoxy-D-xylulose-5-phosphate synthase (EC 2.2.1.7). Genes: dxs (CS078_05085, A0A3L8CMC2)
  D-glyceraldehyde 3-phosphate + pyruvate + H(+) = 1-deoxy-D-xylulose 5-phosphate + CO2 [RHEA:12605]
